A KEGG organism pathway
Organism: Bicyclus anynana (squinting bush brown) (Eukaryotes > Animals > Insects > Lepidoptera)
Genes are placed on KEGG's reference pathway by orthology. The organism may not use every step.

[Reactions]
- Malonyl-[acp] methyl ester => 3-Ketoglutaryl-[acp] methyl ester. Malonyl-[acp] methyl ester + Malonyl-[acyl-carrier protein] <=> 3-Ketoglutaryl-[acp] methyl ester + CO2 + Acyl-carrier protein (R10115, EC 2.3.1.179). Catalysed by 3-oxoacyl-[acyl-carrier-protein] synthase II: 112052152.
- Glutaryl-[acp] methyl ester => 3-Ketopimeloyl-[acp] methyl ester. Glutaryl-[acp] methyl ester + Malonyl-[acyl-carrier protein] <=> 3-Ketopimeloyl-[acp] methyl ester + CO2 + Acyl-carrier protein (R10119, EC 2.3.1.179). Catalysed by 3-oxoacyl-[acyl-carrier-protein] synthase II: 112052152.
- Biotin => Biotinyl-5'-AMP. ATP + Biotin <=> Diphosphate + Biotinyl-5'-AMP (R01074, EC 6.3.4.10, 6.3.4.11, 6.3.4.15, 6.3.4.9). Catalysed by biotin---protein ligase: Hcs (112047377).
- Biotinyl-5'-AMP => Holo-[carboxylase]. Biotinyl-5'-AMP + Apo-[carboxylase] <=> AMP + Holo-[carboxylase] (R05145, EC 6.3.4.10, 6.3.4.11, 6.3.4.15, 6.3.4.9). Catalysed by biotin---protein ligase: Hcs.

This pathway is Biotin metabolism - Bicyclus anynana (squinting bush brown).
KEGG pathway bany00780
Class: Metabolism > Metabolism of cofactors and vitamins
